EMBL GEMs Bacillus chagannorensis DSM 18086: Citric Acid Cycle
Organism: Bacillus chagannorensis DSM 18086
10 reactions and 14 genes.
The model file names no subsystems; reactions are grouped by the subsystem or pathway that their identifiers have in BiGG, VMH, KEGG or MetaCyc, so a group may be only a fragment of its pathway.

- Fumarate + H2O <-> L-Malate in the cytosol. Fumarase (EC 4.2.1.2), encoded by WP_026696469.1.
- L-Malate + NAD+ <-> H+ + NADH + Oxaloacetate in the cytosol. Malate dehydrogenase (EC 1.1.1.37), encoded by WP_026697403.1.
- Acetyl-CoA + H2O + Oxaloacetate -> Citrate + CoA + H+ in the cytosol. Citrate synthase (EC 2.3.3.3), encoded by WP_026697405.1.
- Citrate <-> Isocitrate in the cytosol. Aconitase (EC 4.2.1.3), encoded by WP_026696353.1.
- Isocitrate + NADP+ <-> 2-Oxoglutarate + CO2 + NADPH in the cytosol. Isocitrate dehydrogenase (NADP) (EC 1.1.1.42), encoded by WP_026697404.1.
- 2-Oxoglutarate + CoA + NAD+ -> CO2 + NADH + Succinyl-CoA in the cytosol. 2-Oxogluterate dehydrogenase (EC 2.3.1.61), encoded by WP_026696459.1 and WP_026696460.1 and WP_026698153.1.
- ATP + CoA + Succinate <-> ADP + Phosphate + Succinyl-CoA in the cytosol. Succinyl-CoA synthetase (ADP-forming) (EC 6.2.1.5), encoded by WP_026696249.1 and WP_026696250.1.
- L-Malate + Ubiquinone-8 -> Oxaloacetate + Ubiquinol-8 in the cytosol. Malate dehydrogenase (ubiquinone 8 as acceptor), encoded by WP_035212322.1.
- L-Malate + Menaquinone 8 -> Menaquinol 8 + Oxaloacetate in the cytosol. Malate dehydrogenase (menaquinone 8 as acceptor), encoded by WP_035212322.1.
- FADH2 + Fumarate -> FAD + Succinate in the cytosol. Succinate dehydrogenase (EC 1.3.5.1), encoded by WP_026697270.1 and WP_026697271.1 and WP_026697272.1.

Genes: WP_026696353.1, WP_026696459.1, WP_026696460.1, WP_026698153.1, WP_026697405.1, WP_026696469.1, WP_026697404.1, WP_026697403.1, WP_035212322.1, WP_026697270.1, WP_026697271.1, WP_026697272.1, WP_026696249.1, WP_026696250.1